5-methoxycarbonylmethyl-2-thiouridine-tRNA biosynthesis in Haplochromis burtoni

Class: tRNA modification. Proteins placed by automatic annotation (unreviewed entries).

Member: molybdopterin synthase sulfurtransferase (EC 2.8.1.11); molybdopterin-synthase adenylyltransferase (EC 2.7.7.80). Genes: MOCS3 (A0A3Q2VXY8)
  [molybdopterin-synthase sulfur-carrier protein]-C-terminal Gly-Gly-AMP + S-sulfanyl-L-cysteinyl-[cysteine desulfurase] + AH2 = [molybdopterin-synthase sulfur-carrier protein]-C-terminal-Gly-aminoethanethioate + L-cysteinyl-[cysteine desulfurase] + A + AMP + 2 H(+) [RHEA:48612]
  [molybdopterin-synthase sulfur-carrier protein]-C-terminal Gly-Gly + ATP + H(+) = [molybdopterin-synthase sulfur-carrier protein]-C-terminal Gly-Gly-AMP + diphosphate [RHEA:43616]
Member: tRNA carboxymethyluridine synthase (EC 2.3.1.311). Genes: ENSHBUG00000011383.1 (A0A3Q2VE57)
  uridine(34) in tRNA + acetyl-CoA + S-adenosyl-L-methionine + H2O = 5-(carboxymethyl)uridine(34) in tRNA + 5'-deoxyadenosine + L-methionine + CoA + 2 H(+) [RHEA:61020]
Other members. Genes: ENSHBUG00000002488.1 (A0A3Q2UUN0), CTU2 (A0A3Q2VM29), URM1 (A0A3Q2WIG4), CTU1 (A0A3Q2WNN8), ENSHBUG00000015419.1 (A0A3Q2WVL0), ENSHBUG00000021236.1 (A0A3Q2X2T3), ENSHBUG00000016935.1 (A0A3Q3C6J7), ENSHBUG00000019419.1 (A0A3Q3CXA5)
